# RNA degradation - Geomonas oryzisoli
KEGG pathway ger03018
Organism: Geomonas oryzisoli (Prokaryotes > Bacteria > Thermodesulfobacteriota > Geomonas)
Genes are placed on KEGG's reference pathway by orthology. The organism may not use every step.
Only part of this genome's gene assignments is listed here.
Class: Genetic Information Processing > Folding, sorting and degradation

The correct processing, quality control and turnover of cellular RNA molecules are critical to many aspects in the expression of genetic information. In eukaryotes, two major pathways of mRNA decay exist and both pathways are initiated by poly(A) shortening of the mRNA. In the 5' to 3' pathway, this is followed by decapping which then permits the 5' to 3' exonucleolytic degradation of transcripts. In the 3' to 5' pathway, the exosome, a large multisubunit complex, plays a key role. The exosome exists in archaeal cells, too. In bacteria, endoribonuclease E, a key enzyme involved in RNA decay and processing, organizes a protein complex called degradosome. RNase E or R interacts with the phosphate-dependent exoribonuclease polynucleotide phosphorylase, DEAD-box helicases, and additional factors in the RNA-degrading complex.

## Genes
* pfkA (KP004_08505): 6-phosphofructokinase [K00850; EC 2.7.1.11]
* ppk1 (KP004_15080): polyphosphate kinase 1 [K00937; EC 2.7.4.1]
* pnp (KP004_13500): polyribonucleotide nucleotidyltransferase [K00962; EC 2.7.7.8]
* pcnB (KP004_20385): polynucleotide adenylyltransferase PcnB [K00970; EC 2.7.7.19]
* eno (KP004_15255): phosphopyruvate hydratase [K01689; EC 4.2.1.11]
* rho (KP004_00220): transcription termination factor Rho [K03628]
* recQ (KP004_00330): DNA helicase RecQ [K03654; EC 5.6.2.4]
* hfq (KP004_15335): host factor-I protein [K03666]
* KP004_06730: DEAD/DEAH box helicase [K03732; EC 5.6.2.7]
* dnaK (KP004_16890): molecular chaperone DnaK [K04043]
* groL (KP004_17845): chaperonin GroEL [K04077; EC 5.6.1.7]
* KP004_02795: Rne/Rng family ribonuclease [K08300; EC 3.1.26.12]
* KP004_04050: DEAD/DEAH box helicase [K11927; EC 5.6.2.7]
* rnr (KP004_07670): ribonuclease R [K12573; EC 3.1.13.1]
* rny (KP004_15420): ribonucrease Y [K18682; EC 3.1.-.-]
